CTP biosynthesis via de novo pathway in Dimargaris cristalligena

Class: Pyrimidine metabolism. Proteins placed by automatic annotation (unreviewed entries).

Sub-pathway: CTP from UDP
Step 2 of 2: CTP synthase (glutamine hydrolyzing) (EC 6.3.4.2). Genes: BJ085DRAFT_41907 (A0A4P9ZZY4)
  UTP + L-glutamine + ATP + H2O = CTP + L-glutamate + ADP + phosphate + 2 H(+) [RHEA:26426]
